ADIPOR1
Organism: Homo sapiens
Evidence: text mining, prediction, high-throughput screens or automatic expansion of pathway diagrams; not curated as such by hand
Identifier: Q96A54
Protein name: Adiponectin receptor protein 1

Text-mined or predicted regulation:
1. AR (Androgen receptor) regulates transcription of ADIPOR1 [HTRIdb, RegNetwork, TRED, DoRothEA confidence D; PMID 20610535]
2. Transcription factors without a cited paper, each regulates transcription of ADIPOR1: E2F1, E2F4, ETS1, FOS, HNF4A, MITF, SPI1, STAT1, TFAP2C [PAZAR, DoRothEA confidence D]; EP300 [ENCODE-distal]; PPARA, PPARG [RegNetwork, TRED, DoRothEA confidence D]